FMN biosynthesis in Cardiobacterium hominis ATCC 15826

Class: Cofactor biosynthesis. Proteins placed by automatic annotation (unreviewed entries).

Sub-pathway: FMN from riboflavin (ATP route)
Step 1 of 1: riboflavin kinase (EC 2.7.1.26); FAD synthase (EC 2.7.7.2). Genes: ribF (HMPREF0198_0511, C8N7N4)
  riboflavin + ATP = FMN + ADP + H(+) [RHEA:14357]
  FMN + ATP + H(+) = FAD + diphosphate [RHEA:17237]
